# Aqcoe6G099100 targets (part 1 of 3)

Organism: Aquilegia coerulea
Source: PlantRegMap
Method: promoter scan with the factor's binding motif, no further support

Genes with the motif in their promoter (5177):
Aqcoe2G388200, Aqcoe4G059800, Aqcoe5G214100, Aqcoe7G433300, Aqcoe2G057500, Aqcoe7G246100, Aqcoe5G238500, Aqcoe2G320000, Aqcoe5G053200, Aqcoe7G396200, Aqcoe5G283700, Aqcoe1G333200, Aqcoe4G068400, Aqcoe2G003000, Aqcoe4G212800, Aqcoe3G060200, Aqcoe7G294200, Aqcoe7G413700, Aqcoe1G209000, Aqcoe1G487700, Aqcoe7G026900, Aqcoe7G013800, Aqcoe7G222200, Aqcoe7G109200, Aqcoe1G131400,
Aqcoe3G366700, Aqcoe1G460000, Aqcoe6G322400, Aqcoe7G187600, Aqcoe6G278700, Aqcoe1G110200, Aqcoe4G119400, Aqcoe6G265700, Aqcoe1G017200, Aqcoe7G434900, Aqcoe1G056800, Aqcoe3G045300, Aqcoe0017s0001, Aqcoe2G016000, Aqcoe5G319300, Aqcoe1G150000, Aqcoe1G176500, Aqcoe1G082700, Aqcoe4G085900, Aqcoe7G379300, Aqcoe1G465300, Aqcoe5G195100, Aqcoe1G278400, Aqcoe7G109900, Aqcoe7G119400,
Aqcoe3G256100, Aqcoe5G289600, Aqcoe1G364700, Aqcoe2G348800, Aqcoe5G462700, Aqcoe6G075100, Aqcoe5G391600, Aqcoe2G157600, Aqcoe4G007000, Aqcoe7G354300, Aqcoe2G324600, Aqcoe3G119600, Aqcoe6G155400, Aqcoe3G278900, Aqcoe2G073300, Aqcoe1G464700, Aqcoe7G049900, Aqcoe6G140600, Aqcoe1G008200, Aqcoe6G254500, Aqcoe1G265600, Aqcoe2G423400, Aqcoe6G246500, Aqcoe3G348400, Aqcoe6G269900,
Aqcoe7G287400, Aqcoe3G328600, Aqcoe6G171200, Aqcoe2G206400, Aqcoe5G209300, Aqcoe1G225200, Aqcoe6G213800, Aqcoe1G235800, Aqcoe7G019900, Aqcoe1G226300, Aqcoe3G158000, Aqcoe7G172800, Aqcoe0392s0001, Aqcoe2G408400, Aqcoe3G274000, Aqcoe1G389000, Aqcoe3G247100, Aqcoe1G321000, Aqcoe3G088800, Aqcoe3G438000, Aqcoe7G419200, Aqcoe2G089500, Aqcoe7G170100, Aqcoe7G127900, Aqcoe5G290800,
Aqcoe7G341400, Aqcoe4G043200, Aqcoe6G270800, Aqcoe2G423500, Aqcoe7G012900, Aqcoe1G047000, Aqcoe5G039400, Aqcoe2G078400, Aqcoe2G007100, Aqcoe5G411700, Aqcoe6G066600, Aqcoe1G021900, Aqcoe1G257200, Aqcoe7G188700, Aqcoe6G317300, Aqcoe1G345200, Aqcoe7G067000, Aqcoe5G160100, Aqcoe3G365400, Aqcoe1G260400, Aqcoe1G217900, Aqcoe1G260000, Aqcoe1G234700, Aqcoe5G003300, Aqcoe3G405400,
Aqcoe5G410800, Aqcoe4G242000, Aqcoe1G083000, Aqcoe4G260000, Aqcoe3G006200, Aqcoe1G059800, Aqcoe2G197600, Aqcoe5G056900, Aqcoe3G412000, Aqcoe2G310200, Aqcoe2G324500, Aqcoe2G024800, Aqcoe3G335400, Aqcoe6G243400, Aqcoe4G186700, Aqcoe6G245600, Aqcoe4G207000, Aqcoe7G239700, Aqcoe1G449000, Aqcoe1G451600, Aqcoe5G394300, Aqcoe6G324600, Aqcoe4G280300, Aqcoe1G057600, Aqcoe3G399500,
Aqcoe3G150000, Aqcoe7G192500, Aqcoe3G105000, Aqcoe1G302900, Aqcoe3G440100, Aqcoe3G069500, Aqcoe6G079700, Aqcoe3G326600, Aqcoe3G104800, Aqcoe3G195100, Aqcoe1G390700, Aqcoe7G155500, Aqcoe5G023300, Aqcoe1G240100, Aqcoe2G037400, Aqcoe2G166200, Aqcoe1G406800, Aqcoe5G215600, Aqcoe3G282400, Aqcoe2G122300, Aqcoe0153s0002, Aqcoe5G323400, Aqcoe5G474900, Aqcoe1G327900, Aqcoe7G309700,
Aqcoe2G002600, Aqcoe1G246000, Aqcoe2G199200, Aqcoe4G204200, Aqcoe3G266300, Aqcoe2G363800, Aqcoe3G003600, Aqcoe5G096100, Aqcoe4G016500, Aqcoe7G172600, Aqcoe2G115300, Aqcoe7G411600, Aqcoe6G315200, Aqcoe0020s0001, Aqcoe2G033900, Aqcoe4G214700, Aqcoe6G208600, Aqcoe1180s0001, Aqcoe2G282600, Aqcoe3G371700, Aqcoe7G193900, Aqcoe3G009100, Aqcoe2G047100, Aqcoe2G385100, Aqcoe7G224000,
Aqcoe1G365200, Aqcoe1G017800, Aqcoe4G111300, Aqcoe1G404800, Aqcoe6G155000, Aqcoe7G084100, Aqcoe2G148200, Aqcoe5G161600, Aqcoe6G125400, Aqcoe2G212600, Aqcoe1G442300, Aqcoe3G235100, Aqcoe3G318400, Aqcoe2G365100, Aqcoe7G161400, Aqcoe4G110000, Aqcoe5G124600, Aqcoe5G469700, Aqcoe7G439900, Aqcoe3G200000, Aqcoe1G373000, Aqcoe1602s0002, Aqcoe1G154100, Aqcoe6G109900, Aqcoe7G372300,
Aqcoe7G008600, Aqcoe3G256700, Aqcoe6G299900, Aqcoe4G219700, Aqcoe1G108600, Aqcoe4G151500, Aqcoe3G045100, Aqcoe2G166300, Aqcoe2G009500, Aqcoe5G206300, Aqcoe5G067900, Aqcoe3G246300, Aqcoe4G091500, Aqcoe2G384100, Aqcoe1G201800, Aqcoe2G003500, Aqcoe3G035700, Aqcoe7G442700, Aqcoe1G462200, Aqcoe2G154600, Aqcoe5G262800, Aqcoe1G089800, Aqcoe7G188600, Aqcoe7G383400, Aqcoe2G222900,
Aqcoe6G210000, Aqcoe6G083800, Aqcoe7G247400, Aqcoe7G249800, Aqcoe2G437600, Aqcoe3G297600, Aqcoe5G078900, Aqcoe2G376300, Aqcoe6G014700, Aqcoe5G471200, Aqcoe7G347800, Aqcoe4G262900, Aqcoe6G064200, Aqcoe1G120300, Aqcoe5G039300, Aqcoe7G040900, Aqcoe6G162400, Aqcoe1G234000, Aqcoe1G247600, Aqcoe2G005000, Aqcoe1G308600, Aqcoe2G365500, Aqcoe7G259100, Aqcoe7G171100, Aqcoe2G114100,
Aqcoe2G300600, Aqcoe6G174600, Aqcoe2G412300, Aqcoe5G339500, Aqcoe7G280100, Aqcoe5G035400, Aqcoe6G154900, Aqcoe5G083500, Aqcoe1G044600, Aqcoe7G384500, Aqcoe7G005600, Aqcoe2G254200, Aqcoe4G229800, Aqcoe2G080700, Aqcoe5G155500, Aqcoe1G156300, Aqcoe6G054900, Aqcoe6G145700, Aqcoe5G120900, Aqcoe7G127500, Aqcoe3G391900, Aqcoe1G292500, Aqcoe5G442300, Aqcoe2G271000, Aqcoe6G206500,
Aqcoe7G127100, Aqcoe2G214600, Aqcoe1G394000, Aqcoe4G310300, Aqcoe0018s0011, Aqcoe1G272300, Aqcoe0017s0013, Aqcoe3G439500, Aqcoe1G048900, Aqcoe7G244200, Aqcoe5G020200, Aqcoe5G212100, Aqcoe7G259300, Aqcoe2G077700, Aqcoe7G374000, Aqcoe3G074800, Aqcoe6G272400, Aqcoe5G002700, Aqcoe2G017900, Aqcoe6G012900, Aqcoe1G358600, Aqcoe3G044800, Aqcoe3G190100, Aqcoe4G255000, Aqcoe5G161900,
Aqcoe3G056900, Aqcoe3G134900, Aqcoe3G369800, Aqcoe7G331400, Aqcoe6G201800, Aqcoe1G221700, Aqcoe2G409800, Aqcoe1G321200, Aqcoe3G184600, Aqcoe7G425400, Aqcoe3G444200, Aqcoe2G387100, Aqcoe2G423200, Aqcoe4G302200, Aqcoe2G123700, Aqcoe2G430200, Aqcoe1G205100, Aqcoe2G219900, Aqcoe1G422900, Aqcoe6G172700, Aqcoe5G052600, Aqcoe7G386400, Aqcoe3G373700, Aqcoe7G153200, Aqcoe1G166100,
Aqcoe3G108100, Aqcoe4G059500, Aqcoe4G297100, Aqcoe2G188500, Aqcoe7G261600, Aqcoe7G320000, Aqcoe3G408000, Aqcoe0278s0001, Aqcoe7G236700, Aqcoe3G135500, Aqcoe6G084100, Aqcoe7G322700, Aqcoe2G091600, Aqcoe3G442600, Aqcoe3G287500, Aqcoe2G376800, Aqcoe3G076000, Aqcoe6G186500, Aqcoe3G045000, Aqcoe7G207500, Aqcoe1G063400, Aqcoe1G181900, Aqcoe2G260900, Aqcoe5G435800, Aqcoe7G395500,
Aqcoe4G205400, Aqcoe5G103400, Aqcoe5G113800, Aqcoe5G209100, Aqcoe3G100600, Aqcoe7G348700, Aqcoe2G279100, Aqcoe5G105100, Aqcoe5G216700, Aqcoe3G332200, Aqcoe5G256600, Aqcoe5G288800, Aqcoe3G383100, Aqcoe2G426700, Aqcoe5G143300, Aqcoe6G082400, Aqcoe7G016900, Aqcoe7G388000, Aqcoe7G317800, Aqcoe1G211500, Aqcoe3G293700, Aqcoe5G407600, Aqcoe4G313600, Aqcoe5G075800, Aqcoe3G362700,
Aqcoe2G297800, Aqcoe0567s0001, Aqcoe5G354300, Aqcoe2G411800, Aqcoe6G038500, Aqcoe3G396500, Aqcoe4G130400, Aqcoe7G383600, Aqcoe4G008900, Aqcoe2G247300, Aqcoe1G148200, Aqcoe1G113000, Aqcoe7G048800, Aqcoe4G297700, Aqcoe5G468300, Aqcoe4G045000, Aqcoe5G085300, Aqcoe7G280300, Aqcoe5G123000, Aqcoe2G225000, Aqcoe1G284700, Aqcoe6G215500, Aqcoe5G370100, Aqcoe7G250900, Aqcoe6G281600,
Aqcoe5G191200, Aqcoe5G151800, Aqcoe0908s0001, Aqcoe0008s0018, Aqcoe6G217300, Aqcoe5G287100, Aqcoe2G245900, Aqcoe3G350700, Aqcoe2G008000, Aqcoe2G316100, Aqcoe5G439100, Aqcoe1G399800, Aqcoe1G064600, Aqcoe3G234800, Aqcoe2G295800, Aqcoe2G038200, Aqcoe4G172900, Aqcoe7G234000, Aqcoe0021s0001, Aqcoe2G329600, Aqcoe5G180100, Aqcoe2G407100, Aqcoe3G390400, Aqcoe3G292600, Aqcoe2G310300,
Aqcoe2G233000, Aqcoe5G273900, Aqcoe3G163100, Aqcoe1G487500, Aqcoe5G414900, Aqcoe7G443200, Aqcoe4G175400, Aqcoe5G023100, Aqcoe2G260600, Aqcoe7G200300, Aqcoe5G106500, Aqcoe4G002200, Aqcoe7G433000, Aqcoe4G020800, Aqcoe5G414200, Aqcoe5G157300, Aqcoe3G384600, Aqcoe5G263700, Aqcoe7G146100, Aqcoe7G244700, Aqcoe1G154700, Aqcoe4G153200, Aqcoe4G030600, Aqcoe3G409300, Aqcoe7G033000,
Aqcoe7G033700, Aqcoe3G109500, Aqcoe7G283900, Aqcoe7G115200, Aqcoe5G242200, Aqcoe0016s0003, Aqcoe4G130500, Aqcoe5G286500, Aqcoe5G139600, Aqcoe7G338800, Aqcoe7G091800, Aqcoe7G286400, Aqcoe7G269200, Aqcoe4G019500, Aqcoe5G129600, Aqcoe7G211700, Aqcoe2G327500, Aqcoe2G351600, Aqcoe1G252100, Aqcoe7G225000, Aqcoe2G256700, Aqcoe0091s0001, Aqcoe1G493400, Aqcoe3G042600, Aqcoe1G423600,
Aqcoe6G104200, Aqcoe5G130600, Aqcoe3G115000, Aqcoe4G144300, Aqcoe3G438400, Aqcoe2G428000, Aqcoe4G303200, Aqcoe1G374600, Aqcoe7G082700, Aqcoe2G077200, Aqcoe5G061200, Aqcoe4G145000, Aqcoe2G241900, Aqcoe6G205300, Aqcoe3G366000, Aqcoe4G066900, Aqcoe5G385500, Aqcoe4G288800, Aqcoe3G205100, Aqcoe2G259000, Aqcoe1G231400, Aqcoe0008s0007, Aqcoe3G116900, Aqcoe5G452900, Aqcoe4G024700,
Aqcoe7G411900, Aqcoe4G140200, Aqcoe3G067700, Aqcoe4G276500, Aqcoe4G076000, Aqcoe1G050500, Aqcoe5G381600, Aqcoe5G014200, Aqcoe1G160700, Aqcoe4G107000, Aqcoe2G058600, Aqcoe5G222800, Aqcoe4G091000, Aqcoe7G000900, Aqcoe5G459100, Aqcoe5G134000, Aqcoe1G347700, Aqcoe7G343000, Aqcoe1G260500, Aqcoe4G304000, Aqcoe3G003700, Aqcoe3G308300, Aqcoe1G352600, Aqcoe3G238200, Aqcoe5G001900,
Aqcoe1G327100, Aqcoe1G181800, Aqcoe6G123900, Aqcoe6G147200, Aqcoe2G373400, Aqcoe2G254600, Aqcoe7G098900, Aqcoe5G257000, Aqcoe2G164700, Aqcoe3G432300, Aqcoe1G138800, Aqcoe3G248500, Aqcoe5G243300, Aqcoe3G048800, Aqcoe6G258800, Aqcoe2G420100, Aqcoe7G146700, Aqcoe1G192600, Aqcoe1G382800, Aqcoe2G419000, Aqcoe5G396800, Aqcoe5G477800, Aqcoe7G174400, Aqcoe1G200900, Aqcoe4G164000,
Aqcoe5G399700, Aqcoe2G315600, Aqcoe3G227800, Aqcoe7G196000, Aqcoe2G195500, Aqcoe5G449500, Aqcoe1G461600, Aqcoe6G219600, Aqcoe7G361700, Aqcoe5G384800, Aqcoe6G119000, Aqcoe7G182700, Aqcoe2G017400, Aqcoe5G005500, Aqcoe6G282600, Aqcoe5G435000, Aqcoe2G023300, Aqcoe4G187300, Aqcoe2G097300, Aqcoe5G439600, Aqcoe1G276300, Aqcoe1G224000, Aqcoe1G318700, Aqcoe2G307100, Aqcoe1G309700,
Aqcoe1G071300, Aqcoe6G028700, Aqcoe5G162400, Aqcoe4G024100, Aqcoe5G175900, Aqcoe5G408600, Aqcoe7G213500, Aqcoe7G174600, Aqcoe3G406400, Aqcoe3G381000, Aqcoe3G386100, Aqcoe5G232900, Aqcoe3G345100, Aqcoe1G414800, Aqcoe3G009000, Aqcoe3G166600, Aqcoe6G023800, Aqcoe5G042200, Aqcoe2G085200, Aqcoe7G372200, Aqcoe2G153000, Aqcoe1G375500, Aqcoe6G227000, Aqcoe4G175500, Aqcoe2G038300,
Aqcoe3G261200, Aqcoe2G280200, Aqcoe4G308300, Aqcoe1G262900, Aqcoe1G172700, Aqcoe7G359800, Aqcoe2G212700, Aqcoe7G378500, Aqcoe4G224600, Aqcoe7G240500, Aqcoe3G408600, Aqcoe3G386000, Aqcoe3G412500, Aqcoe3G164100, Aqcoe5G368600, Aqcoe2G378900, Aqcoe6G111600, Aqcoe3G195600, Aqcoe5G232100, Aqcoe6G245500, Aqcoe7G398600, Aqcoe5G258000, Aqcoe4G274300, Aqcoe2G037800, Aqcoe7G406300,
Aqcoe7G356700, Aqcoe3G223800, Aqcoe7G279200, Aqcoe2G411400, Aqcoe1G193900, Aqcoe1G040400, Aqcoe6G254600, Aqcoe7G071000, Aqcoe3G233200, Aqcoe1G204000, Aqcoe6G137000, Aqcoe4G051900, Aqcoe7G307600, Aqcoe7G297200, Aqcoe1G118100, Aqcoe1G041200, Aqcoe4G278800, Aqcoe2G170900, Aqcoe3G064600, Aqcoe1G436600, Aqcoe1G172600, Aqcoe5G118100, Aqcoe6G046300, Aqcoe1G311400, Aqcoe6G287100,
Aqcoe6G289800, Aqcoe4G245700, Aqcoe5G049300, Aqcoe2G365300, Aqcoe1G229100, Aqcoe6G262100, Aqcoe4G298000, Aqcoe7G428600, Aqcoe1G001100, Aqcoe5G351100, Aqcoe3G206200, Aqcoe7G017800, Aqcoe5G029000, Aqcoe7G210600, Aqcoe3G026300, Aqcoe7G283700, Aqcoe3G294600, Aqcoe3G412100, Aqcoe7G415600, Aqcoe3G149400, Aqcoe2G304500, Aqcoe3G395300, Aqcoe2G415200, Aqcoe1G222300, Aqcoe2G011900,
Aqcoe4G134900, Aqcoe4G215300, Aqcoe5G367600, Aqcoe6G225000, Aqcoe5G054800, Aqcoe2G013700, Aqcoe1G188600, Aqcoe3G030300, Aqcoe2G372200, Aqcoe1G032400, Aqcoe6G009500, Aqcoe2G209700, Aqcoe4G031100, Aqcoe7G354800, Aqcoe5G048100, Aqcoe3G091900, Aqcoe3G407500, Aqcoe4G050000, Aqcoe5G147300, Aqcoe3G337000, Aqcoe1G340300, Aqcoe6G044400, Aqcoe5G278000, Aqcoe3G015200, Aqcoe2G288200,
Aqcoe0492s0002, Aqcoe5G380500, Aqcoe4G108200, Aqcoe3G109700, Aqcoe6G041700, Aqcoe0017s0008, Aqcoe2G327800, Aqcoe7G021000, Aqcoe3G326700, Aqcoe3G176400, Aqcoe7G041000, Aqcoe3G107100, Aqcoe3G272400, Aqcoe3G293000, Aqcoe5G240100, Aqcoe5G173800, Aqcoe5G129300, Aqcoe1G306400, Aqcoe7G319400, Aqcoe3G174800, Aqcoe1G368300, Aqcoe3G076900, Aqcoe5G382700, Aqcoe4G166400, Aqcoe5G127100,
Aqcoe4G267300, Aqcoe3G217500, Aqcoe2G169400, Aqcoe7G242100, Aqcoe2G345600, Aqcoe1G267800, Aqcoe3G199800, Aqcoe2G412700, Aqcoe4G241000, Aqcoe3G353500, Aqcoe5G215200, Aqcoe3G329100, Aqcoe2G280700, Aqcoe2G357900, Aqcoe1G391600, Aqcoe1G250600, Aqcoe7G345900, Aqcoe7G055100, Aqcoe5G233400, Aqcoe1G339100, Aqcoe5G109500, Aqcoe7G295300, Aqcoe0016s0007, Aqcoe6G176000, Aqcoe7G308100,
Aqcoe2G156800, Aqcoe3G195000, Aqcoe3G442900, Aqcoe4G058400, Aqcoe7G324900, Aqcoe0300s0003, Aqcoe6G017900, Aqcoe5G468400, Aqcoe4G233600, Aqcoe1G321600, Aqcoe2G363400, Aqcoe5G115300, Aqcoe3G305100, Aqcoe1G224100, Aqcoe3G015700, Aqcoe3G403700, Aqcoe3G357800, Aqcoe2G242100, Aqcoe1G364600, Aqcoe2G099800, Aqcoe5G258700, Aqcoe2G235800, Aqcoe6G050400, Aqcoe7G154500, Aqcoe3G349100,
Aqcoe2G278500, Aqcoe5G014800, Aqcoe1G230600, Aqcoe5G471400, Aqcoe2G163900, Aqcoe1303s0001, Aqcoe6G019600, Aqcoe5G298800, Aqcoe7G238500, Aqcoe1G137500, Aqcoe7G366900, Aqcoe6G048700, Aqcoe2G054300, Aqcoe7G423900, Aqcoe3G097300, Aqcoe1G173800, Aqcoe3G434800, Aqcoe3G011900, Aqcoe7G393800, Aqcoe1G358700, Aqcoe2G245700, Aqcoe2G263500, Aqcoe1G284500, Aqcoe3G421500, Aqcoe6G291200,
Aqcoe4G103500, Aqcoe1G102900, Aqcoe7G328300, Aqcoe2G407900, Aqcoe6G179800, Aqcoe4G000300, Aqcoe2G303500, Aqcoe4G096500, Aqcoe3G062700, Aqcoe3G425300, Aqcoe1G033500, Aqcoe4G023400, Aqcoe6G247400, Aqcoe1G054800, Aqcoe1G099500, Aqcoe7G068400, Aqcoe7G165700, Aqcoe1G119200, Aqcoe3G042200, Aqcoe7G143100, Aqcoe3G014300, Aqcoe2G036900, Aqcoe1G460200, Aqcoe0204s0003, Aqcoe1G138000,
Aqcoe3G102800, Aqcoe5G011900, Aqcoe6G173200, Aqcoe5G027100, Aqcoe4G215500, Aqcoe7G095500, Aqcoe3G031700, Aqcoe5G237800, Aqcoe0434s0001, Aqcoe7G249900, Aqcoe3G023400, Aqcoe2G019700, Aqcoe3G271300, Aqcoe6G234700, Aqcoe3G268700, Aqcoe7G299300, Aqcoe4G257400, Aqcoe6G040000, Aqcoe2G124500, Aqcoe1G349600, Aqcoe1G276200, Aqcoe3G226100, Aqcoe7G149400, Aqcoe5G039700, Aqcoe5G165400,
Aqcoe7G335700, Aqcoe6G155700, Aqcoe2G082100, Aqcoe3G154200, Aqcoe1G002300, Aqcoe3G162900, Aqcoe6G079100, Aqcoe5G127300, Aqcoe2G358400, Aqcoe3G111900, Aqcoe1G275700, Aqcoe3G126300, Aqcoe3G269800, Aqcoe7G403100, Aqcoe3G066100, Aqcoe7G258600, Aqcoe6G115200, Aqcoe6G230300, Aqcoe1G078800, Aqcoe3G089800, Aqcoe5G473800, Aqcoe5G427100, Aqcoe3G037100, Aqcoe2G026100, Aqcoe6G152900,
Aqcoe2G375200, Aqcoe3G432100, Aqcoe1G434200, Aqcoe7G238700, Aqcoe5G301200, Aqcoe4G078900, Aqcoe5G284700, Aqcoe1G479700, Aqcoe6G312400, Aqcoe1G095100, Aqcoe2G088200, Aqcoe5G405400, Aqcoe4G089700, Aqcoe2G119000, Aqcoe5G319400, Aqcoe3G298200, Aqcoe7G072000, Aqcoe7G168200, Aqcoe7G252300, Aqcoe3G101500, Aqcoe1G069500, Aqcoe5G432100, Aqcoe7G028300, Aqcoe4G093200, Aqcoe3G197800,
Aqcoe1G217500, Aqcoe7G375600, Aqcoe3G027800, Aqcoe2G341600, Aqcoe3G122400, Aqcoe7G354900, Aqcoe2G036300, Aqcoe4G121100, Aqcoe2G262900, Aqcoe6G013300, Aqcoe7G246800, Aqcoe4G014300, Aqcoe5G442400, Aqcoe1G278300, Aqcoe6G010300, Aqcoe4G272300, Aqcoe1G190400, Aqcoe1G196900, Aqcoe5G309700, Aqcoe0016s0010, Aqcoe6G088300, Aqcoe4G245200, Aqcoe4G070200, Aqcoe7G327200, Aqcoe6G184900,
Aqcoe2G388900, Aqcoe7G227600, Aqcoe1G013000, Aqcoe5G283200, Aqcoe4G296400, Aqcoe2G436300, Aqcoe2G102800, Aqcoe2G309200, Aqcoe5G196200, Aqcoe1G376400, Aqcoe1G062400, Aqcoe4G118800, Aqcoe2G074000, Aqcoe4G269800, Aqcoe2G149900, Aqcoe6G242400, Aqcoe1G192500, Aqcoe7G057500, Aqcoe6G110600, Aqcoe3G135900, Aqcoe1G396200, Aqcoe3G096100, Aqcoe3G189000, Aqcoe2G008400, Aqcoe5G098800,
Aqcoe3G004900, Aqcoe4G026100, Aqcoe1G108000, Aqcoe2G158800, Aqcoe3G400900, Aqcoe7G339700, Aqcoe4G259800, Aqcoe2G192000, Aqcoe5G278500, Aqcoe5G250300, Aqcoe5G456700, Aqcoe6G024800, Aqcoe6G007300, Aqcoe3G306300, Aqcoe5G085400, Aqcoe2G322500, Aqcoe2G341400, Aqcoe3G173100, Aqcoe1G239200, Aqcoe5G473700, Aqcoe3G220100, Aqcoe6G090200, Aqcoe2G156200, Aqcoe1G109300, Aqcoe1G079000,
Aqcoe2G143800, Aqcoe1G046900, Aqcoe6G133700, Aqcoe7G179500, Aqcoe5G467800, Aqcoe3G034700, Aqcoe3G076500, Aqcoe7G129400, Aqcoe1G294300, Aqcoe5G279500, Aqcoe5G003700, Aqcoe3G125100, Aqcoe5G437200, Aqcoe7G333500, Aqcoe6G045200, Aqcoe4G074600, Aqcoe5G108500, Aqcoe4G078600, Aqcoe5G070100, Aqcoe1G273400, Aqcoe4G077100, Aqcoe1G351000, Aqcoe6G184500, Aqcoe1G369200, Aqcoe3G384400,
Aqcoe3G064900, Aqcoe6G173100, Aqcoe4G194100, Aqcoe5G300200, Aqcoe3G110400, Aqcoe3G023100, Aqcoe4G264100, Aqcoe5G455200, Aqcoe3G163700, Aqcoe3G198400, Aqcoe2G257900, Aqcoe7G353900, Aqcoe5G303300, Aqcoe2G256500, Aqcoe4G284400, Aqcoe0018s0007, Aqcoe4G064200, Aqcoe6G322100, Aqcoe2G026700, Aqcoe4G126300, Aqcoe6G023000, Aqcoe5G173600, Aqcoe6G117300, Aqcoe1G410600, Aqcoe7G218700,
Aqcoe3G025300, Aqcoe2G304900, Aqcoe7G270000, Aqcoe2G120800, Aqcoe5G197000, Aqcoe2G074800, Aqcoe2G011500, Aqcoe1G026500, Aqcoe2G326200, Aqcoe1G056700, Aqcoe2G184300, Aqcoe1G400700, Aqcoe5G332700, Aqcoe2G247000, Aqcoe2G205600, Aqcoe7G313000, Aqcoe3G236800, Aqcoe2G072900, Aqcoe3G083000, Aqcoe6G277000, Aqcoe4G036400, Aqcoe3G430000, Aqcoe5G436800, Aqcoe3G312600, Aqcoe7G170500,
Aqcoe7G170400, Aqcoe7G116200, Aqcoe7G274800, Aqcoe6G233500, Aqcoe5G164700, Aqcoe1G134300, Aqcoe6G274200, Aqcoe3G230700, Aqcoe2G334000, Aqcoe2G196800, Aqcoe2G054500, Aqcoe3G046800, Aqcoe2G060200, Aqcoe4G287700, Aqcoe2G074400, Aqcoe5G099600, Aqcoe7G231600, Aqcoe3G257300, Aqcoe0392s0002, Aqcoe7G287800, Aqcoe2G353800, Aqcoe3G197000, Aqcoe5G225100, Aqcoe5G011800, Aqcoe1G334600,
Aqcoe7G342700, Aqcoe1G337800, Aqcoe1G452700, Aqcoe4G176200, Aqcoe2G287700, Aqcoe5G332300, Aqcoe6G226800, Aqcoe5G084600, Aqcoe3G164600, Aqcoe1G296500, Aqcoe5G301300, Aqcoe7G375400, Aqcoe7G132900, Aqcoe5G467900, Aqcoe1G196800, Aqcoe1G390000, Aqcoe5G097700, Aqcoe1G014000, Aqcoe6G127700, Aqcoe3G397600, Aqcoe3G215800, Aqcoe6G277900, Aqcoe2G026200, Aqcoe7G157700, Aqcoe1G014800,
Aqcoe3G375200, Aqcoe4G244900, Aqcoe1G482200, Aqcoe4G312100, Aqcoe1G018800, Aqcoe7G285000, Aqcoe1G100500, Aqcoe5G370600, Aqcoe5G205700, Aqcoe5G202000, Aqcoe5G330300, Aqcoe1G092500, Aqcoe2G292900, Aqcoe7G167500, Aqcoe4G189700, Aqcoe1G182200, Aqcoe5G367200, Aqcoe4G200500, Aqcoe1G143700, Aqcoe5G201400, Aqcoe3G096000, Aqcoe5G136500, Aqcoe1G000800, Aqcoe3G029700, Aqcoe2G002100,
Aqcoe5G338600, Aqcoe1G360700, Aqcoe7G393500, Aqcoe5G475100, Aqcoe3G296200, Aqcoe6G060500, Aqcoe4G092000, Aqcoe5G475600, Aqcoe5G443800, Aqcoe5G335900, Aqcoe2G183700, Aqcoe3G198600, Aqcoe7G406500, Aqcoe7G428100, Aqcoe6G127200, Aqcoe5G284000, Aqcoe6G103900, Aqcoe3G381500, Aqcoe2G023800, Aqcoe7G333700, Aqcoe7G204700, Aqcoe7G125700, Aqcoe1G333900, Aqcoe2G017800, Aqcoe7G440000,
Aqcoe3G085700, Aqcoe2G195400, Aqcoe5G145800, Aqcoe2G402300, Aqcoe3G134700, Aqcoe1G426000, Aqcoe6G088900, Aqcoe7G341600, Aqcoe6G289300, Aqcoe3G001200, Aqcoe2G056900, Aqcoe5G025200, Aqcoe2G176000, Aqcoe3G272200, Aqcoe6G027700, Aqcoe7G092100, Aqcoe1G462300, Aqcoe1G083500, Aqcoe5G431400, Aqcoe1G104900, Aqcoe2G334400, Aqcoe6G290700, Aqcoe1G328300, Aqcoe2G001300, Aqcoe5G275600,
Aqcoe7G396300, Aqcoe6G082700, Aqcoe1G423100, Aqcoe1G202200, Aqcoe7G276800, Aqcoe5G183800, Aqcoe1G337900, Aqcoe2G171600, Aqcoe2G203500, Aqcoe3G306100, Aqcoe2G076500, Aqcoe2G265100, Aqcoe2G145700, Aqcoe1G420200, Aqcoe7G133000, Aqcoe3G241900, Aqcoe3G314200, Aqcoe1G445800, Aqcoe4G036800, Aqcoe5G340800, Aqcoe5G325000, Aqcoe5G197100, Aqcoe7G319200, Aqcoe7G033400, Aqcoe2G040800,
Aqcoe3G246200, Aqcoe6G097400, Aqcoe1G452800, Aqcoe2G313000, Aqcoe5G141900, Aqcoe5G242700, Aqcoe4G010600, Aqcoe2G167000, Aqcoe7G267000, Aqcoe7G337500, Aqcoe4G207200, Aqcoe5G078800, Aqcoe2G303600, Aqcoe7G422700, Aqcoe4G114700, Aqcoe7G263900, Aqcoe3G120500, Aqcoe0016s0006, Aqcoe7G021100, Aqcoe3G313300, Aqcoe1G107600, Aqcoe2G070700, Aqcoe3G225100, Aqcoe7G078900, Aqcoe5G295300,
Aqcoe2G074700, Aqcoe5G273000, Aqcoe5G094100, Aqcoe4G076700, Aqcoe4G140600, Aqcoe2G154300, Aqcoe6G042900, Aqcoe7G435200, Aqcoe1G351600, Aqcoe5G309200, Aqcoe3G254600, Aqcoe1G137900, Aqcoe1G346500, Aqcoe5G158700, Aqcoe3G374100, Aqcoe3G152800, Aqcoe7G087600, Aqcoe7G018500, Aqcoe5G380600, Aqcoe7G306300, Aqcoe2G322900, Aqcoe1G168500, Aqcoe6G236700, Aqcoe3G159700, Aqcoe3G041100,
Aqcoe1G000600, Aqcoe6G217800, Aqcoe1G457300, Aqcoe2G438100, Aqcoe1G149300, Aqcoe2G098900, Aqcoe2G433500, Aqcoe7G340300, Aqcoe2G130900, Aqcoe3G314600, Aqcoe1G076000, Aqcoe3G250100, Aqcoe2G071800, Aqcoe4G196300, Aqcoe5G362100, Aqcoe7G200900, Aqcoe2G408900, Aqcoe7G158000, Aqcoe1G037900, Aqcoe7G352900, Aqcoe3G374000, Aqcoe6G134700, Aqcoe4G047000, Aqcoe3G223700, Aqcoe7G308900,
Aqcoe7G430800, Aqcoe1G207400, Aqcoe3G201100, Aqcoe1G166900, Aqcoe5G143200, Aqcoe5G003200, Aqcoe3G025400, Aqcoe5G465300, Aqcoe1G096000, Aqcoe6G053500, Aqcoe1G243300, Aqcoe1G385600, Aqcoe1G044300, Aqcoe2G044800, Aqcoe1G376300, Aqcoe6G234200, Aqcoe1G078000, Aqcoe7G390900, Aqcoe0051s0001, Aqcoe5G287800, Aqcoe1G145700, Aqcoe2G283200, Aqcoe2G067400, Aqcoe2G356100, Aqcoe7G429700,
Aqcoe7G395900, Aqcoe2G132900, Aqcoe7G140700, Aqcoe1G480000, Aqcoe3G428500, Aqcoe3G101700, Aqcoe2G236600, Aqcoe7G165600, Aqcoe1G503700, Aqcoe6G205800, Aqcoe1G374800, Aqcoe5G002200, Aqcoe1G051300, Aqcoe5G405300, Aqcoe7G027700, Aqcoe5G184600, Aqcoe3G379700, Aqcoe1G295000, Aqcoe4G264400, Aqcoe2G067300, Aqcoe2G097000, Aqcoe2G197200, Aqcoe7G125200, Aqcoe7G009500, Aqcoe7G107300,
Aqcoe1G040700, Aqcoe1G016500, Aqcoe3G146100, Aqcoe4G074500, Aqcoe3G077000, Aqcoe5G262400, Aqcoe5G267600, Aqcoe1G089200, Aqcoe5G198000, Aqcoe1G382500, Aqcoe4G215900, Aqcoe4G031600, Aqcoe3G067100, Aqcoe4G174700, Aqcoe4G222500, Aqcoe3G184000, Aqcoe5G235700, Aqcoe2G328600, Aqcoe2G421500, Aqcoe1G489400, Aqcoe6G004900, Aqcoe4G020000, Aqcoe5G315600, Aqcoe7G035800, Aqcoe5G269000,
Aqcoe6G223900, Aqcoe7G044500, Aqcoe3G436200, Aqcoe3G340200, Aqcoe4G215000, Aqcoe5G454300, Aqcoe2G161200, Aqcoe7G071900, Aqcoe5G387800, Aqcoe2G063400, Aqcoe1G439200, Aqcoe3G043200, Aqcoe7G150400, Aqcoe7G222000, Aqcoe3G209400, Aqcoe5G243500, Aqcoe7G304600, Aqcoe7G065600, Aqcoe2G404600, Aqcoe6G092800, Aqcoe3G114000, Aqcoe1G119900, Aqcoe1G278700, Aqcoe3G175200, Aqcoe4G291600,
Aqcoe4G123700, Aqcoe5G157800, Aqcoe2G437700, Aqcoe2G007700, Aqcoe5G333400, Aqcoe3G142700, Aqcoe7G345800, Aqcoe6G140800, Aqcoe6G317400, Aqcoe6G195100, Aqcoe2G195300, Aqcoe6G287200, Aqcoe7G072100, Aqcoe3G253400, Aqcoe7G053200, Aqcoe1G307300, Aqcoe7G358200, Aqcoe1046s0001, Aqcoe6G303100, Aqcoe5G087300, Aqcoe3G369500, Aqcoe5G205400, Aqcoe3G305000, Aqcoe2G238800, Aqcoe1G324200,
Aqcoe5G247000, Aqcoe6G048800, Aqcoe1G073000, Aqcoe6G134200, Aqcoe2G012500, Aqcoe4G166100, Aqcoe1G141500, Aqcoe3G038600, Aqcoe7G071800, Aqcoe2G161600, Aqcoe0493s0001, Aqcoe6G128300, Aqcoe6G140900, Aqcoe7G166200, Aqcoe5G202100, Aqcoe1G003800, Aqcoe6G249900, Aqcoe4G242400, Aqcoe5G195700, Aqcoe5G256400, Aqcoe1G143300, Aqcoe7G022500, Aqcoe3G092600, Aqcoe4G120200, Aqcoe3G116800,
Aqcoe5G348100, Aqcoe2G087000, Aqcoe2G220600, Aqcoe7G198000, Aqcoe4G016200, Aqcoe3G117700, Aqcoe2G356300, Aqcoe3G286500, Aqcoe5G417000, Aqcoe7G377400, Aqcoe6G108100, Aqcoe1G288300, Aqcoe3G129600, Aqcoe1G185800, Aqcoe3G048600, Aqcoe7G367300, Aqcoe7G031100, Aqcoe1G341500, Aqcoe5G224200, Aqcoe2G333800, Aqcoe2G438700, Aqcoe5G210200, Aqcoe1G056600, Aqcoe7G050000, Aqcoe3G259100,
Aqcoe1G428000, Aqcoe1G468800, Aqcoe3G032600, Aqcoe5G470800, Aqcoe1G060600, Aqcoe5G286300, Aqcoe5G298500, Aqcoe3G170400, Aqcoe5G387700, Aqcoe1G142100, Aqcoe6G291800, Aqcoe5G364500, Aqcoe2G235700, Aqcoe2G073900, Aqcoe3G290300, Aqcoe1G360800, Aqcoe3G121000, Aqcoe5G169200, Aqcoe4G313400, Aqcoe7G005400, Aqcoe5G254100, Aqcoe5G237300, Aqcoe7G307100, Aqcoe5G276200, Aqcoe3G066200,
Aqcoe2G013600, Aqcoe5G324100, Aqcoe2G157300, Aqcoe3G061700, Aqcoe5G416500, Aqcoe1G399000, Aqcoe7G020900, Aqcoe5G331800, Aqcoe1G297000, Aqcoe7G040400, Aqcoe7G026000, Aqcoe7G246300, Aqcoe4G015000, Aqcoe7G116600, Aqcoe7G369400, Aqcoe6G221400, Aqcoe1G107400, Aqcoe1G284400, Aqcoe5G297500, Aqcoe4G228800, Aqcoe3G382000, Aqcoe4G257900, Aqcoe2G196100, Aqcoe5G351500, Aqcoe7G017300,
Aqcoe7G007900, Aqcoe7G173900, Aqcoe1G264300, Aqcoe5G420600, Aqcoe1G167700, Aqcoe6G136300, Aqcoe5G009500, Aqcoe5G440300, Aqcoe2G360800, Aqcoe5G443400, Aqcoe7G416800, Aqcoe3G324000, Aqcoe7G279800, Aqcoe4G255400, Aqcoe7G263100, Aqcoe2G292300, Aqcoe7G279700, Aqcoe7G420100, Aqcoe5G102500, Aqcoe6G243300, Aqcoe3G299900, Aqcoe1G237900, Aqcoe5G399900, Aqcoe7G356100, Aqcoe3G097800,
Aqcoe5G477200, Aqcoe2G347700, Aqcoe1G081000, Aqcoe3G380400, Aqcoe1G366900, Aqcoe6G207700, Aqcoe6G053400, Aqcoe7G130200, Aqcoe1G110700, Aqcoe2G162600, Aqcoe5G092700, Aqcoe6G111000, Aqcoe6G289500, Aqcoe6G014800, Aqcoe4G290700, Aqcoe1G323400, Aqcoe2G045500, Aqcoe3G373600, Aqcoe1G281400, Aqcoe3G063400, Aqcoe5G107400, Aqcoe3G301300, Aqcoe3G359200, Aqcoe3G198000, Aqcoe7G393300,
Aqcoe2G347100, Aqcoe7G301500, Aqcoe3G268500, Aqcoe0127s0002, Aqcoe5G018200, Aqcoe7G369100, Aqcoe1G064200, Aqcoe5G457100, Aqcoe1G002200, Aqcoe1G178900, Aqcoe5G315200, Aqcoe1G376900, Aqcoe7G235400, Aqcoe3G009900, Aqcoe4G015300, Aqcoe5G058500, Aqcoe7G136700, Aqcoe1G458600, Aqcoe3G292400, Aqcoe5G456400, Aqcoe5G190700, Aqcoe7G181700, Aqcoe3G314100, Aqcoe6G092400, Aqcoe1G339800,
Aqcoe2G228400, Aqcoe5G263000, Aqcoe1G390100, Aqcoe4G310800, Aqcoe2G307600, Aqcoe7G285300, Aqcoe5G406000, Aqcoe5G104000, Aqcoe5G127900, Aqcoe4G032200, Aqcoe6G173500, Aqcoe2G060500, Aqcoe4G236400, Aqcoe1G269800, Aqcoe3G139700, Aqcoe2G217300, Aqcoe1G274400, Aqcoe1G182300, Aqcoe5G008400, Aqcoe6G029100, Aqcoe5G224800, Aqcoe5G222600, Aqcoe2G102200, Aqcoe7G342000, Aqcoe1G223300,
Aqcoe5G475900, Aqcoe7G083300, Aqcoe6G256500, Aqcoe2G314500, Aqcoe7G231800, Aqcoe4G024600, Aqcoe2G028500, Aqcoe2G328000, Aqcoe1G029600, Aqcoe5G183600, Aqcoe5G312000, Aqcoe4G032500, Aqcoe7G330500, Aqcoe2G283500, Aqcoe5G139800, Aqcoe2G321400, Aqcoe7G411700, Aqcoe3G291000, Aqcoe7G007200, Aqcoe7G343900, Aqcoe0139s0001, Aqcoe5G057100, Aqcoe3G178500, Aqcoe6G094400, Aqcoe4G300100,
Aqcoe7G197700, Aqcoe4G185300, Aqcoe3G258900, Aqcoe6G164300, Aqcoe7G359300, Aqcoe7G278300, Aqcoe4G299300, Aqcoe5G183500, Aqcoe3G357000, Aqcoe4G054800, Aqcoe7G294400, Aqcoe7G240200, Aqcoe5G324400, Aqcoe1G173700, Aqcoe2G122100, Aqcoe7G017000, Aqcoe3G113000, Aqcoe3G318600, Aqcoe6G136200, Aqcoe6G279700, Aqcoe1G280900, Aqcoe7G240900, Aqcoe6G008500, Aqcoe5G101100, Aqcoe6G233100,
Aqcoe6G127000, Aqcoe5G110300, Aqcoe1729s0002, Aqcoe1G432700, Aqcoe2G279500, Aqcoe4G306100, Aqcoe4G255900, Aqcoe7G415500, Aqcoe7G093600, Aqcoe4G261600, Aqcoe3G301700, Aqcoe1G231000, Aqcoe1G337100, Aqcoe1G355500, Aqcoe3G094300, Aqcoe3G020500, Aqcoe2G179900, Aqcoe6G093600, Aqcoe2G167500, Aqcoe3G050700, Aqcoe7G153700, Aqcoe3G179600, Aqcoe1G488400, Aqcoe2G381400, Aqcoe3G016400,
Aqcoe4G131100, Aqcoe5G032300, Aqcoe7G093400, Aqcoe7G380400, Aqcoe3G273800, Aqcoe7G248400, Aqcoe3G126800, Aqcoe3G005800, Aqcoe1G005600, Aqcoe7G414300, Aqcoe5G198300, Aqcoe1G305900, Aqcoe3G418800, Aqcoe7G228200, Aqcoe1G328500, Aqcoe5G007600, Aqcoe6G241100, Aqcoe3G436500, Aqcoe7G293400, Aqcoe5G210700, Aqcoe7G331800, Aqcoe5G131300, Aqcoe5G400900, Aqcoe7G208000, Aqcoe5G019800
